Dimethylallyl diphosphate biosynthesis in Aliidiomarina soli

Class: Isoprenoid biosynthesis. Proteins placed by automatic annotation (unreviewed entries).

Sub-pathway: dimethylallyl diphosphate from (2E)-4-hydroxy-3-methylbutenyl diphosphate
Step 1 of 1: 4-hydroxy-3-methylbut-2-enyl diphosphate reductase (EC 1.17.7.4). Genes: ispH (CWE14_12770, A0A432WCW8)
  isopentenyl diphosphate + 2 oxidized [2Fe-2S]-[ferredoxin] + H2O = (2E)-4-hydroxy-3-methylbut-2-enyl diphosphate + 2 reduced [2Fe-2S]-[ferredoxin] + 2 H(+) [RHEA:24488]
  dimethylallyl diphosphate + 2 oxidized [2Fe-2S]-[ferredoxin] + H2O = (2E)-4-hydroxy-3-methylbut-2-enyl diphosphate + 2 reduced [2Fe-2S]-[ferredoxin] + 2 H(+) [RHEA:24825]
